A KEGG organism pathway
Organism: Deinococcus metallilatus (Prokaryotes > Bacteria > Deinococcota > Deinococcus)
Genes are placed on KEGG's reference pathway by orthology. The organism may not use every step.

## Reaction sequence 1 (genes listed for only part of it)
1. Geranylgeranyl diphosphate => Prephytoene diphosphate. 2 Geranylgeranyl diphosphate <=> Diphosphate + Prephytoene diphosphate (R02065, EC 2.5.1.32). Catalysed by 15-cis-phytoene synthase: E5F05_16675.
2. Prephytoene diphosphate => 15-cis-Phytoene. Prephytoene diphosphate <=> Diphosphate + 15-cis-Phytoene (R04218, EC 2.5.1.32). Catalysed by 15-cis-phytoene synthase: E5F05_16675.
3. 15-cis-Phytoene => 15,9'-dicis-Phytofluene. Reaction R09653. No gene is listed for this step.
4. 15,9'-dicis-Phytofluene => 9,15,9'-tricis-zeta-Carotene. Reaction R09654. No gene is listed for this step.
5. 9,15,9'-tricis-zeta-Carotene => 9,9'-dicis-zeta-Carotene. Reaction R09655. No gene is listed for this step.
6. 9,9'-dicis-zeta-Carotene => 7,9,9'-tricis-Neurosporene. Reaction R09656. No gene is listed for this step.
7. 7,9,9'-tricis-Neurosporene => 7,9,7',9'-tetracis-Lycopene. Reaction R09658. No gene is listed for this step.
8. 7,9,7',9'-tetracis-Lycopene => Lycopene. Reaction R07512. No gene is listed for this step.
9. From the product of step 2: 15-cis-Phytoene => all-trans-Phytofluene. 15-cis-Phytoene + Acceptor <=> all-trans-Phytofluene + Reduced acceptor (R09692, EC 1.3.99.28, 1.3.99.29, 1.3.99.31). Catalysed by phytoene desaturase: crtI (E5F05_16670).
10. all-trans-Phytofluene => all-trans-zeta-Carotene. all-trans-Phytofluene + Acceptor <=> all-trans-zeta-Carotene + Reduced acceptor (R04787, EC 1.3.99.28, 1.3.99.29, 1.3.99.31). Catalysed by phytoene desaturase: crtI.
11. all-trans-zeta-Carotene => all-trans-Neurosporene. all-trans-zeta-Carotene + Reduced acceptor + Oxygen <=> all-trans-Neurosporene + 2 H2O + Acceptor (R04798, EC 1.3.99.26, 1.3.99.28, 1.3.99.31). Catalysed by phytoene desaturase: crtI.
12. all-trans-Neurosporene => Lycopene. all-trans-Neurosporene + Reduced acceptor + Oxygen <=> Lycopene + Acceptor + 2 H2O (R04800, EC 1.3.99.26, 1.3.99.31). Catalysed by phytoene desaturase: crtI.

## Reaction sequence 2 (genes listed for only part of it)
1. Lycopene <=> gamma-Carotene (R05341, EC 5.5.1.19). Catalysed by lycopene beta-cyclase: E5F05_10770; lycopene beta-cyclase: E5F05_06730.
2. gamma-Carotene <=> beta-Carotene (R03824, EC 5.5.1.19). Catalysed by lycopene beta-cyclase: E5F05_10770; lycopene beta-cyclase: E5F05_06730.
3. beta-Carotene => beta-Cryptoxanthin. Reaction R07558. No gene is listed for this step.
4. beta-Cryptoxanthin => Zeaxanthin. Reaction R07559. No gene is listed for this step.

## Further reactions
  delta-Carotene <=> alpha-Carotene (R06962, EC 5.5.1.19). Catalysed by lycopene beta-cyclase: E5F05_10770.
  Prephytoene diphosphate => 15-cis-Phytoene. Prephytoene diphosphate <=> all-trans-Phytoene + Diphosphate (R07270, EC 2.5.1.32). Catalysed by 15-cis-phytoene synthase: E5F05_16675.
  all-trans-Neurosporene <=> beta-Zeacarotene (R04801, EC 5.5.1.19). Catalysed by lycopene beta-cyclase: E5F05_10770.
  beta-Zeacarotene <=> 7,8-Dihydro-beta-carotene (R07856, EC 5.5.1.19). Catalysed by lycopene beta-cyclase: E5F05_10770.

This pathway is Carotenoid biosynthesis - Deinococcus metallilatus.
KEGG pathway dmb00906
Class: Metabolism > Metabolism of terpenoids and polyketides

## Modules complete in this genome
  Lycopene biosynthesis, geranylgeranyl-PP => lycopene (M00097)
